MapMan bin: Protein homeostasis > ubiquitin-proteasome system > 26S proteasome > 19S regulatory particle > ATPase components > regulatory component RPT4
Species: Solanum tuberosum
Database: MapMan bin assignment (PLAZA 5.0)
Identifier: 19.2.5.2.1.4
Parent bin: Protein homeostasis > ubiquitin-proteasome system > 26S proteasome > 19S regulatory particle > ATPase components

Genes assigned to this bin (1):
- LOC102589500 (26S protease regulatory subunit S10B homolog B-like)
